MapMan bin: Phytohormone action > signalling peptides > NCRP (non-cysteine-rich-peptide) category > phytosulfokine activity > pythosulfokine precursor polypeptide (PSK)
Species: Chenopodium quinoa
Database: MapMan bin assignment (MapMan store resource 546)
Identifier: 11.10.1.2.1
Parent bin: Phytohormone action > signalling peptides > NCRP (non-cysteine-rich-peptide) category > phytosulfokine activity

Genes assigned to this bin (4):
- aur62004029-ra
- aur62007537-ra
- aur62033576-ra
- aur62035001-ra
